Phospholipid biosynthesis in Cycloclasticus zancles 78-ME

Genome GCF_000442595.1 (Gammaproteobacteria); 7 of 8 orthologous groups present.

- PlsB, Glycerol-3-phosphate O-acyltransferase (COG2937; EC 2.3.1.15): CYCME_RS10000 (WP_020932933.1, 799 aa)
- PlsC, 1-acyl-sn-glycerol-3-phosphate acyltransferase (COG0204; EC 2.3.1.51): CYCME_RS00095 (WP_015004832.1, 249 aa), CYCME_RS05450 (WP_020932357.1, 765 aa)
- CdsA, CDP-diglyceride synthetase (COG0575; EC 2.7.7.41): CYCME_RS07680 (WP_020932691.1, 273 aa)
- Cls, Phosphatidylserine/phosphatidylglycerophosphate/cardiolipin synthase (COG1502; EC 2.7.8.8): CYCME_RS07835 (WP_020932704.1, 474 aa)
- Psd, Phosphatidylserine decarboxylase (COG0688; EC 4.1.1.65): CYCME_RS01175 (WP_051184131.1, 280 aa), CYCME_RS04650 (WP_020932262.1, 282 aa)
- PgsA, Phosphatidylglycerophosphate synthase (COG0558; EC 2.7.8.5): CYCME_RS00860 (WP_020931848.1, 184 aa), CYCME_RS04360 (WP_015006376.1, 184 aa)
- PgpA, Phosphatidylglycerophosphatase A (COG1267; EC 3.1.3.27): CYCME_RS04305 (WP_015006386.1, 161 aa)
Not found in this genome: PgpB (COG0671)
